# Coenzyme metabolism > iron-sulfur cluster assembly machinery > mitochondrial ISC system > transfer phase > scaffold protein (ISC-A)

Organism: Dioscorea dumetorum
Source: MapMan bin assignment (PLAZA 5.0)

Genes assigned to this bin (1):
- DDU556G0050

Identifier: 7.11.2.2.1
Parent bin: Coenzyme metabolism > iron-sulfur cluster assembly machinery > mitochondrial ISC system > transfer phase
